# RNA processing > pre-mRNA splicing > spliceosome-associated non-snRNP MOS4-associated complex (MAC)

Organism: Lonicera japonica
Source: MapMan bin assignment (PLAZA 5.0)

RNA processing > pre-mRNA splicing > spliceosome-associated non-snRNP MOS4-associated complex (MAC) > core components (4):
Lj3A648G42, Lj5A229T67, Lj7A515T86, Lj9A422G65

RNA processing > pre-mRNA splicing > spliceosome-associated non-snRNP MOS4-associated complex (MAC) > associated components (13):
- Lj2A1006G35
- Lj2A1075T34
- Lj2C247T7
- Lj3A1052T30
- Lj4A308T25
- Lj5A178G71
- Lj5A264T26
- Lj6A594T94
- Lj6C290G5
- Lj7P662T23
- Lj8A210T85
- Lj8P410T5
- Lj9A630T39

RNA processing > pre-mRNA splicing > spliceosome-associated non-snRNP MOS4-associated complex (MAC) > recruitment to spliceosome (2):
Lj8C416G1 Lj8A420G13

Identifier: 16.2.5
Parent bin: RNA processing > pre-mRNA splicing
Child terms with annotated genes: RNA processing > pre-mRNA splicing > spliceosome-associated non-snRNP MOS4-associated complex (MAC) > core components (4); RNA processing > pre-mRNA splicing > spliceosome-associated non-snRNP MOS4-associated complex (MAC) > associated components (13); RNA processing > pre-mRNA splicing > spliceosome-associated non-snRNP MOS4-associated complex (MAC) > recruitment to spliceosome (2)
